Non-phosphorylated Entner-Doudoroff pathway in Salinilacihabitans rarus AD-4

Genome GCF_024296665.1 (Euryarchaeota); 4 of 11 orthologous groups present.

- Gdh, Glucose 1-dehydrogenase (COG1063; EC 1.1.1.47): NKG98_RS00075 (WP_254767703.1, 357 aa), NKG98_RS02675 (WP_254768200.1, 337 aa), NKG98_RS05740 (WP_254768705.1, 355 aa)
  (1) D-glucose + NADP(+) = D-glucono-1,5-lactone + NADPH + H(+). (2) D-glucose + NAD(+) = D-glucono-1,5-lactone + NADH + H(+)
- Gld, Glucose 1-dehydrogenase (COG2303; EC 1.1.5.9): NKG98_RS08835 (WP_254769291.1, 587 aa), NKG98_RS10815 (WP_254765936.1, 543 aa)
  a quinone + D-glucose = D-glucono-1,5-lactone + a quinol
- Gad, Gluconate dehydratase (COG4948; EC 4.2.1.39): NKG98_RS00905 (WP_254767864.1, 345 aa), NKG98_RS09435 (WP_254769404.1, 412 aa), NKG98_RS15935 (WP_254767084.1, 344 aa)
  D-gluconate = 2-dehydro-3-deoxy-D-gluconate + H2O
- GckA, Glycerate 2-kinase (COG2379; EC 2.7.1.165): NKG98_RS09505 (WP_254769455.1, 445 aa)
  (R)-glycerate + ATP = (2R)-2-phosphoglycerate + ADP + H(+)
Not found in this genome: Gnl (COG3386), GntK (COG3265), GntF (COG1070), CutA (COG1529), CutB (COG1319), CutC (COG2080), GarK (COG1929)
